Glutamate metabolism in Lactobacillus plantarum ZJ316
Subsystem of AGORA2 Lactobacillus plantarum ZJ316, a genome-scale metabolic model of Lactobacillus plantarum ZJ316, version 2.01. It holds 6 reactions and 7 genes.
Reactions are grouped by the subsystem they have in other AGORA2 strains.

1. glutamate racemase (GLUR), EC 5.1.1.3
   D-Glutamate <=> L-glutamate  (cytoplasm)
   Genes: 1284663.3.2223.peg

2. L-Alanine Transaminase (ALATA_L), EC 2.6.1.2
   2-Oxoglutarate + L-alanine <=> L-glutamate + Pyruvate  (cytoplasm)

3. ATP:L-glutamate 1-phosphotransferase (G1PT)
   ATP + L-glutamate + H+ <=> ADP + L-Glutamyl 1-phosphate  (cytoplasm)
   Genes: ZJ316_RS04085 or C7M33_RS09490 [WP_003641045.1]

4. Glutamine Synthetase (GLNS), EC 6.3.1.2
   ATP + L-glutamate + Ammonium => ADP + L-glutamine + H+ + phosphate  (cytoplasm)
   Genes: 1284663.3.1555_18.peg

5. Glutamate Decarboxylase (GLUDC), EC 4.1.1.15
   L-glutamate + H+ => 4-Aminobutanoate + CO2  (cytoplasm)
   Genes: ZJ316_RS00275 or WP_027822460.1

6. glutamate dehydrogenase (NADP) (GLUDy), EC 1.4.1.4
   L-glutamate + H2O + NADP+ <=> 2-Oxoglutarate + H+ + NADPH + Ammonium  (cytoplasm)
   Genes: 1284663.3.1182_8.peg